Fatty acid biosynthesis in Actinocatenispora comari

Class: Lipid metabolism. Proteins placed by automatic annotation (unreviewed entries).

Member: beta-ketoacyl-[acyl-carrier-protein] synthase III (EC 2.3.1.180). Genes: fabH4 (NUM_09310, A0A8J4A9N2)
  malonyl-[ACP] + acetyl-CoA + H(+) = 3-oxobutanoyl-[ACP] + CO2 + CoA [RHEA:12080]
Member: 3-oxoacyl-[acyl-carrier-protein] reductase (EC 1.1.1.100). Genes: fabG_8 (NUM_71570, A0A8J4AIN0)
  a (3R)-hydroxyacyl-[ACP] + NADP(+) = a 3-oxoacyl-[ACP] + NADPH + H(+) [RHEA:17397]
Member: beta-ketoacyl-[acyl-carrier-protein] synthase I (EC 2.3.1.41); beta-ketoacyl-[acyl-carrier-protein] synthase II (EC 2.3.1.179). Genes: fabF_1 (NUM_09290, A0A8J4EJ54), NUM_49170 (A0A8J4ENC4)
  a fatty acyl-[ACP] + malonyl-[ACP] + H(+) = a 3-oxoacyl-[ACP] + holo-[ACP] + CO2 [RHEA:22836]
  (9Z)-hexadecenoyl-[ACP] + malonyl-[ACP] + H(+) = 3-oxo-(11Z)-octadecenoyl-[ACP] + holo-[ACP] + CO2 [RHEA:55040]
Other members. Genes: acpP (NUM_09300, A0A8J4A609), acpP (NUM_49160, A0A8J4ELU9)
